Pyridoxal 5'-phosphate biosynthesis in Streptomyces morookaense

Class: Cofactor biosynthesis. Proteins placed by automatic annotation (unreviewed entries).

Member: pyridoxal 5'-phosphate synthase (glutamine hydrolyzing) (EC 4.3.3.6). Genes: pdxS (HG542_24075, A0A7Y7B8B6)
  aldehydo-D-ribose 5-phosphate + D-glyceraldehyde 3-phosphate + L-glutamine = pyridoxal 5'-phosphate + L-glutamate + phosphate + 3 H2O + H(+) [RHEA:31507]
Member: pyridoxal 5'-phosphate synthase (glutamine hydrolyzing) (EC 4.3.3.6); glutaminase (EC 3.5.1.2). Genes: pdxT (HG542_24080, A0A7Y7B880)
  aldehydo-D-ribose 5-phosphate + D-glyceraldehyde 3-phosphate + L-glutamine = pyridoxal 5'-phosphate + L-glutamate + phosphate + 3 H2O + H(+) [RHEA:31507]
  L-glutamine + H2O = L-glutamate + NH4(+) [RHEA:15889]
